Spermidine biosynthesis

Organism: Chenopodium quinoa
Source: Plant Reactome R-CQI-1119343; GO: spermidine biosynthetic process (GO:0008295)

Inferred computationally, by protein orthology, from the curated rice pathway; names of forms and residue numbers follow that pathway's proteins.

Parent pathway: Amine and polyamine biosynthesis

Steps in order:

Step 1. Adenosylmethionine decarboxylase
AdoMet => CO2 + dc-AdoMet
Takes place in: cytosol
Enzyme or catalyst: Homologues of adenosinemethionine decarboxylase (LOC_Os04g42090), adenosylmethionine decarboxylase activity (EC 4.1.1.50)
Where:
  AdoMet = S-adenosyl-L-methionine zwitterion
  dc-AdoMet = S-adenosylmethioninaminium
  Homologues of adenosinemethionine decarboxylase (LOC_Os04g42090) = any of AUR62025385, LOC110721905, LOC110721904, LOC110689723
Next: step 2
Leads on, in another pathway, to: Spermine synthase (in Spermine biosynthesis)

Step 2. Spermidine synthase
Putrescine + dc-AdoMet => MTAD + SPM
Takes place in: cytosol
Enzyme or catalyst: Homologues of spermidine synthase (LOC_OS06G33710.1), spermidine synthase activity (EC 2.5.1.16)
Where:
  Putrescine = 1,4-butanediammonium
  MTAD = 5'-S-methyl-5'-thioadenosine
  SPM = spermidine(3+)
  Homologues of spermidine synthase (LOC_OS06G33710.1) = any of AUR62044310, LOC110728973, AUR62009129
Follows, from another pathway: N-carbamoylputrescine amidase (in Putrescine biosynthesis II)

Participating genes (7): AUR62009129, AUR62025385, AUR62044310, LOC110689723, LOC110721904, LOC110721905, LOC110728973